Organism: Gallus gallus

Ligands in cell-cell communication lists:
- CEL: listed by ConnectomeDB2025; inferred from the human pair; PMID 18037996
- CXCL12: listed by ConnectomeDB2025; inferred from the human pair; PMID 10233851, 12714578, 22370717, 23469143, 8752280, 8752281, 9551924, 9712844
- CXCL14: listed by ConnectomeDB2025; inferred from the human pair; PMID 28360196
- HMGB1 (High mobility group protein B1): listed by ConnectomeDB2025; inferred from the human pair; PMID 22370717
- MIF (Macrophage migration inhibitory factor): listed by ConnectomeDB2025; inferred from the human pair; PMID 17435771
- TFF3: listed by ConnectomeDB2025; inferred from the human pair; PMID 19064997, 23183167, 26780310

Receptor: CXCR4